MapMan bin: RNA biosynthesis > organelle machinery > RNA polymerase activities > plastid-encoded RNA polymerase (PEP) complex > regulatory co-factor components > component TAC7
Species: Cardamine hirsuta
Database: MapMan bin assignment (PLAZA 5.0)
Identifier: 15.6.1.2.3.2
Parent bin: RNA biosynthesis > organelle machinery > RNA polymerase activities > plastid-encoded RNA polymerase (PEP) complex > regulatory co-factor components

Genes assigned to this bin (1):
- CARHR189150
